Acetyl-CoA biosynthesis in Phocaeicola coprocola

Class: Metabolic intermediate biosynthesis. Proteins placed by automatic annotation (unreviewed entries).

Sub-pathway: acetyl-CoA from acetate
Step 1 of 2: acetate kinase (EC 2.7.2.1). Genes: ackA (DWY20_04690, A0A412GTX7)
  acetate + ATP = acetyl phosphate + ADP [RHEA:11352]
